A KEGG organism pathway
Organism: Lipotes vexillifer (Yangtze River dolphin) (Eukaryotes > Animals > Mammals > Artiodactyla)
Projected from a reference pathway through KEGG orthologs, so not all of it need apply to this organism.

Interactions and regulation (reference wiring, genes placed by orthology):
- ABL1/BCR activates GRB2 and STAT5A/STAT5B.
- ABL1/BCR activates the complex of CRK/CRKL + CBL and SHC1 group (SHC1, SHC2, SHC3, SHC4) by phosphorylation.
- ABL1/BCR acts indirectly on MYC.
- The complex of CRK/CRKL + CBL activates PIK3CA group (PIK3CA, PIK3CB, PIK3CD, PIK3R1, PIK3R3, PIK3R2).
- PIK3CA group is linked to AKT3/AKT1/AKT2 via Phosphatidylinositol-3,4,5-trisphosphate.
- AKT3/AKT1/AKT2 activates CHUK/IKBKB/IKBKG and MDM2 by phosphorylation.
- AKT3/AKT1/AKT2 inhibits BAD and CDKN1B by phosphorylation.
- BAD inhibits BCL2L1.
- CHUK/IKBKB/IKBKG phosphorylates NFKBIA.
- MDM2 inhibits TP53.
- GRB2 activates GAB2 and SOS1/SOS2.
- GAB2 activates PIK3CA group and PTPN11.
- SOS1/SOS2 activates HRAS/KRAS/NRAS.
- HRAS/KRAS/NRAS activates BRAF/RAF1/ARAF.
- BRAF/RAF1/ARAF activates MAP2K1/MAP2K2 by phosphorylation.
- MAP2K1/MAP2K2 activates MAPK1/MAPK3 by phosphorylation.
- STAT5A/STAT5B induces expression of BCL2L1.
- NFKB1/RELA dissociates from NFKBIA.
- CDKN2A has lost its interaction with MDM2.
- TP53 induces expression of CDKN1A.
- CDKN1A inhibits the complex of CDK4/CDK6 + CCND1.
- The complex of CDK4/CDK6 + CCND1 phosphorylates RB1.
- CDKN2A has lost its interaction with the complex of CDK4/CDK6 + CCND1.
- TP53 has lost its interaction with CDKN1A, GADD45G/GADD45A/GADD45B, BAX, BAK1, DDB2 and POLK.
- E2F1/E2F2/E2F3 dissociates from RB1.
- TGFB1/TGFB2/TGFB3 activates the complex of TGFBR2 + TGFBR1.
- The complex of TGFBR2 + TGFBR1 activates SMAD3 by phosphorylation.
- SMAD4 binds SMAD3.
- MECOM activates the complex of HDAC1/HDAC2 + CTBP2/CTBP1.
- MECOM/RUNX1 activates the complex of HDAC1/HDAC2 + CTBP2/CTBP1.

Genes:
- PIK3CA (103085303): phosphatidylinositol 4,5-bisphosphate 3-kinase catalytic subunit alpha isoform [K00922; EC 2.7.1.153]
- PIK3CB (103088756): phosphatidylinositol 4,5-bisphosphate 3-kinase catalytic subunit beta isoform [K00922; EC 2.7.1.153]
- PIK3CD (103089257): LOW QUALITY PROTEIN: phosphatidylinositol 4,5-bisphosphate 3-kinase catalytic subunit delta isoform [K00922; EC 2.7.1.153]
- CDK4 (103084826): cyclin-dependent kinase 4 [K02089; EC 2.7.11.22]
- CDK6 (103081338): cyclin-dependent kinase 6 [K02091; EC 2.7.11.22]
- BAD (103083608): bcl2 antagonist of cell death [K02158]
- BAX (103084066): apoptosis regulator BAX isoform X1 [K02159]
- NFKB1 (103068644): nuclear factor NF-kappa-B p105 subunit isoform X1 [K02580]
- PIK3R1 (103070370): phosphatidylinositol 3-kinase regulatory subunit alpha isoform X1 [K02649]
- PIK3R3 (103078725): LOW QUALITY PROTEIN: phosphatidylinositol 3-kinase regulatory subunit gamma [K02649]
- PIK3R2 (103083960): phosphatidylinositol 3-kinase regulatory subunit beta [K02649]
- HRAS (103076043): GTPase HRas isoform X1 [K02833]
- SOS1 (103079242): son of sevenless homolog 1 [K03099]
- SOS2 (103081084): son of sevenless homolog 2-like [K03099]
- POLK (103080788): DNA polymerase kappa [K03511; EC 2.7.7.7]
- GRB2 (103079766): growth factor receptor-bound protein 2 isoform X1 [K04364]
- BRAF (103079256): serine/threonine-protein kinase B-raf [K04365; EC 2.7.11.1]
- RAF1 (103087933): RAF proto-oncogene serine/threonine-protein kinase isoform X1 [K04366; EC 2.7.11.1]
- MAP2K1 (103082805): dual specificity mitogen-activated protein kinase kinase 1 isoform X1 [K04368; EC 2.7.12.2]
- MAP2K2 (103090769): dual specificity mitogen-activated protein kinase kinase 2 [K04369; EC 2.7.12.2]
- MAPK1 (103070260): mitogen-activated protein kinase 1 isoform X1 [K04371; EC 2.7.11.24]
- MAPK3 (103075543): mitogen-activated protein kinase 3 [K04371; EC 2.7.11.24]
- MYC (103089962): myc proto-oncogene protein isoform X1 [K04377]
- TGFBR2 (103077265): TGF-beta receptor type-2 isoform X1 [K04388; EC 2.7.11.30]
- GADD45G (103079241): growth arrest and DNA damage-inducible protein GADD45 gamma [K04402]
- GADD45A (103080866): growth arrest and DNA damage-inducible protein GADD45 alpha isoform X1 [K04402]
- GADD45B (103089793): growth arrest and DNA damage-inducible protein GADD45 beta [K04402]
- CRK (103087905): adapter molecule crk isoform X1 [K04438]
- CRKL (103090463): crk-like protein [K04438]
- TP53 (103089875): cellular tumor antigen p53 isoform X1 [K04451]
- AKT3 (103068921): RAC-gamma serine/threonine-protein kinase isoform X1 [K04456; EC 2.7.11.1]
- AKT1 (103076365): RAC-alpha serine/threonine-protein kinase isoform X1 [K04456; EC 2.7.11.1]
- AKT2 (103084975): RAC-beta serine/threonine-protein kinase isoform X1 [K04456; EC 2.7.11.1]
- MECOM (103078502): MDS1 and EVI1 complex locus protein EVI1 isoform X1 [K04462; EC 2.1.1.367]
- CHUK (103085220): inhibitor of nuclear factor kappa-B kinase subunit alpha [K04467; EC 2.7.11.10]
- CTBP2 (103084760): C-terminal-binding protein 2-like isoform X1 [K04496; EC 1.1.1.428]
- CTBP1 (103089309): C-terminal-binding protein 1 [K04496; EC 1.1.1.428]
- SMAD4 (103084261): mothers against decapentaplegic homolog 4 [K04501]
- CCND1 (103090612): G1/S-specific cyclin-D1 [K04503]
- BCL2L1 (103080887): bcl-2-like protein 1 isoform X1 [K04570]
- TGFBR1 (103071954): LOW QUALITY PROTEIN: TGF-beta receptor type-1 [K04674; EC 2.7.11.30]
- CBL (103082495): E3 ubiquitin-protein ligase CBL [K04707; EC 2.3.2.27]
- NFKBIA (103069029): NF-kappa-B inhibitor alpha [K04734]
- RELA (103087304): transcription factor p65 isoform X1 [K04735]
- HDAC1 (103070161): histone deacetylase 1 isoform X1 [K06067; EC 3.5.1.98]
- HDAC2 (103070274): histone deacetylase 2 [K06067; EC 3.5.1.98]
- SHC1 (103074885): SHC-transforming protein 1 isoform X1 [K06279]
- RB1 (103072166): retinoblastoma-associated protein isoform X1 [K06618]
- ABL1 (103076172): tyrosine-protein kinase ABL1 [K06619; EC 2.7.10.2]
- E2F3 (103085882): transcription factor E2F3 [K06620]
- CDKN2A (103072667): cyclin-dependent kinase inhibitor 2A, isoforms 1/2/3 [K06621]
- CDKN1B (103070701): cyclin-dependent kinase inhibitor 1B [K06624]
- CDKN1A (103080733): cyclin-dependent kinase inhibitor 1 isoform X1 [K06625]
- MDM2 (103081431): E3 ubiquitin-protein ligase Mdm2 isoform X1 [K06643; EC 2.3.2.27]
- IKBKB (103088633): inhibitor of nuclear factor kappa-B kinase subunit beta [K07209; EC 2.7.11.10]
- IKBKG (103074882): NF-kappa-B essential modulator isoform X1 [K07210]
- PTPN11 (103088783): tyrosine-protein phosphatase non-receptor type 11 [K07293; EC 3.1.3.48]
- KRAS (103077579): GTPase KRas [K07827]
- NRAS (103068734): GTPase NRas [K07828]
- GAB2 (103079396): GRB2-associated-binding protein 2 [K08091]
- RUNX1 (103074813): runt-related transcription factor 1 isoform X1 [K08367]
- ARAF (103090018): serine/threonine-protein kinase A-Raf isoform X1 [K08845; EC 2.7.11.1]
- BCR (103077610): breakpoint cluster region protein isoform X1 [K08878; EC 2.7.11.1]
- E2F2 (103081780): transcription factor E2F2 [K09389]
- DDB2 (103079116): DNA damage-binding protein 2 isoform X1 [K10140]
- STAT5A (103082535): signal transducer and activator of transcription 5A isoform X1 [K11223]
- STAT5B (103082258): LOW QUALITY PROTEIN: signal transducer and activator of transcription 5B [K11224]
- TGFB1 (103075846): transforming growth factor beta-1 isoform X1 [K13375]
- TGFB2 (103070826): transforming growth factor beta-2 isoform X1 [K13376]
- TGFB3 (103086562): transforming growth factor beta-3 [K13377]
- BAK1 (103069848): Bcl-2 homologous antagonist/killer [K14021]
- SHC2 (103088833): SHC-transforming protein 2 [K17447]
- SHC3 (103078122): SHC-transforming protein 3 [K17448]
- SHC4 (103088900): SHC-transforming protein 4 isoform X1 [K17449]
- E2F1 (103070408): transcription factor E2F1 [K17454]
- SMAD3 (103085090): mothers against decapentaplegic homolog 3 [K23605]

The pathway described above: Chronic myeloid leukemia - Lipotes vexillifer (Yangtze River dolphin)
KEGG pathway lve05220
Class: Human Diseases > Cancer: specific types
